A KEGG organism pathway
Organism: Xanthomonas theicola (Prokaryotes > Bacteria > other Gammaproteobacteria > Xanthomonas)
The steps and any description are KEGG's general ones. This genome's genes are matched to them by orthology.
Only part of this genome's gene assignments is listed here.

[Reaction sequence 1]
1. Pyruvate => (S)-2-Acetolactate. (S)-2-Acetolactate + CO2 <=> 2 Pyruvate (R00226, EC 2.2.1.6). Catalysed by acetolactate synthase I/II/III large subunit: G4Q83_16765; acetolactate synthase II small subunit: G4Q83_16760.
2. (S)-2-Acetolactate <=> 3-Hydroxy-3-methyl-2-oxobutanoic acid (R05071, EC 1.1.1.86). Catalysed by ketol-acid reductoisomerase: ilvC (G4Q83_16770).
3. 3-Hydroxy-3-methyl-2-oxobutanoic acid <=> (R)-2,3-Dihydroxy-3-methylbutanoate. (R)-2,3-Dihydroxy-3-methylbutanoate + NADP+ <=> 3-Hydroxy-3-methyl-2-oxobutanoic acid + NADPH + H+ (R04440, EC 1.1.1.86). Catalysed by ketol-acid reductoisomerase: ilvC.
  Alternative to steps 2-3: (S)-2-Acetolactate => (R)-2,3-Dihydroxy-3-methylbutanoate. (R)-2,3-Dihydroxy-3-methylbutanoate + NADP+ <=> (S)-2-Acetolactate + NADPH + H+ (R04439, EC 1.1.1.86). Catalysed by ketol-acid reductoisomerase: ilvC.
4. (R)-2,3-Dihydroxy-3-methylbutanoate => 3-Methyl-2-oxobutanoic acid. (R)-2,3-Dihydroxy-3-methylbutanoate <=> 3-Methyl-2-oxobutanoic acid + H2O (R04441, EC 4.2.1.9). Catalysed by dihydroxy-acid dehydratase: ilvD (G4Q83_17915).
5. 3-Methyl-2-oxobutanoic acid => L-Valine. L-Valine + 2-Oxoglutarate <=> 3-Methyl-2-oxobutanoic acid + L-Glutamate (R01214, EC 2.6.1.42). Catalysed by branched-chain amino acid aminotransferase: G4Q83_22205.
6. New starting compound: 2-Oxobutanoate => (S)-2-Aceto-2-hydroxybutanoate. Pyruvate + 2-Oxobutanoate <=> (S)-2-Aceto-2-hydroxybutanoate + CO2 (R08648, EC 2.2.1.6). Catalysed by acetolactate synthase I/II/III large subunit: G4Q83_16765; acetolactate synthase II small subunit: G4Q83_16760.
7. (S)-2-Aceto-2-hydroxybutanoate <=> (R)-3-Hydroxy-3-methyl-2-oxopentanoate (R05069, EC 1.1.1.86). Catalysed by ketol-acid reductoisomerase: ilvC.
8. (R)-3-Hydroxy-3-methyl-2-oxopentanoate <=> (R)-2,3-Dihydroxy-3-methylpentanoate. (R)-2,3-Dihydroxy-3-methylpentanoate + NADP+ <=> (R)-3-Hydroxy-3-methyl-2-oxopentanoate + NADPH + H+ (R05068, EC 1.1.1.86). Catalysed by ketol-acid reductoisomerase: ilvC.
9. (R)-2,3-Dihydroxy-3-methylpentanoate => (S)-3-Methyl-2-oxopentanoic acid. (R)-2,3-Dihydroxy-3-methylpentanoate <=> (S)-3-Methyl-2-oxopentanoic acid + H2O (R05070, EC 4.2.1.9). Catalysed by dihydroxy-acid dehydratase: ilvD.
10. (S)-3-Methyl-2-oxopentanoic acid => L-Isoleucine. L-Isoleucine + 2-Oxoglutarate <=> (S)-3-Methyl-2-oxopentanoic acid + L-Glutamate (R02199, EC 2.6.1.42). Catalysed by branched-chain amino acid aminotransferase: G4Q83_22205.

[Reaction sequence 2]
1. 3-Methyl-2-oxobutanoic acid + Acetyl-CoA => alpha-Isopropylmalate. alpha-Isopropylmalate + CoA <=> Acetyl-CoA + 3-Methyl-2-oxobutanoic acid + H2O (R01213, EC 2.3.3.13). Catalysed by 2-isopropylmalate synthase: G4Q83_16750.
2. alpha-Isopropylmalate <=> (2R,3S)-3-Isopropylmalate. alpha-Isopropylmalate <=> 2-Isopropylmaleate + H2O (R03968, EC 4.2.1.33). Catalysed by 3-isopropylmalate/(R)-2-methylmalate dehydratase large subunit: leuC (G4Q83_16740); 3-isopropylmalate/(R)-2-methylmalate dehydratase small subunit: leuD (G4Q83_16735). Then: (2R,3S)-3-Isopropylmalate <=> 2-Isopropylmaleate + H2O (R04001, EC 4.2.1.33). Catalysed by 3-isopropylmalate/(R)-2-methylmalate dehydratase large subunit: leuC; 3-isopropylmalate/(R)-2-methylmalate dehydratase small subunit: leuD.
3. (2R,3S)-3-Isopropylmalate => 4-Methyl-2-oxopentanoate. (2R,3S)-3-Isopropylmalate + NAD+ <=> (2S)-2-Isopropyl-3-oxosuccinate + NADH + H+ (R04426, EC 1.1.1.85). Catalysed by 3-isopropylmalate dehydrogenase: leuB (G4Q83_16730). Then: 4-Methyl-2-oxopentanoate + CO2 <=> (2S)-2-Isopropyl-3-oxosuccinate (R01652). Non-enzymatic.

[Reaction sequence 3 (genes listed for only part of it)]
1. Pyruvate => (R)-2-Methylmalate. Reaction R07399.
2. (R)-2-Methylmalate => 2-Methylmaleate. (R)-2-Methylmalate <=> 2-Methylmaleate + H2O (R03896, EC 4.2.1.35). Catalysed by 3-isopropylmalate/(R)-2-methylmalate dehydratase large subunit: leuC; 3-isopropylmalate/(R)-2-methylmalate dehydratase small subunit: leuD.
3. 2-Methylmaleate => D-erythro-3-Methylmalate. 2-Methylmaleate + H2O <=> D-erythro-3-Methylmalate (R03898, EC 4.2.1.35). Catalysed by 3-isopropylmalate/(R)-2-methylmalate dehydratase large subunit: leuC; 3-isopropylmalate/(R)-2-methylmalate dehydratase small subunit: leuD.
4. D-erythro-3-Methylmalate => 2-Oxobutanoate. 2-Oxobutanoate + CO2 + NADH + H+ <=> D-erythro-3-Methylmalate + NAD+ (R00994, EC 1.1.1.85). Catalysed by 3-isopropylmalate dehydrogenase: leuB.

[Further reactions]
  L-Threonine => 2-Oxobutanoate. L-Threonine <=> 2-Oxobutanoate + Ammonia (R00996, EC 4.3.1.19). Catalysed by threonine dehydratase: G4Q83_16755, G4Q83_19795.
  3-Methyl-2-oxobutanoic acid <=> L-Valine. L-Valine + Pyruvate <=> 3-Methyl-2-oxobutanoic acid + L-Alanine (R01215, EC 2.6.1.66). Catalysed by alanine-synthesizing transaminase: G4Q83_20055.
  3-Methyl-2-oxobutanoic acid => L-Valine. L-Valine + H2O + NAD+ <=> 3-Methyl-2-oxobutanoic acid + Ammonia + NADH + H+ (R01434, EC 1.4.1.9). Catalysed by leucine dehydrogenase: G4Q83_12100.
  (S)-3-Methyl-2-oxopentanoic acid => L-Isoleucine. L-Isoleucine + NAD+ + H2O <=> (S)-3-Methyl-2-oxopentanoic acid + Ammonia + NADH + H+ (R02196, EC 1.4.1.9). Catalysed by leucine dehydrogenase: G4Q83_12100.
  L-Leucine <=> 4-Methyl-2-oxopentanoate. L-Leucine + H2O + NAD+ <=> 4-Methyl-2-oxopentanoate + Ammonia + NADH + H+ (R01088, EC 1.4.1.9). Catalysed by leucine dehydrogenase: G4Q83_12100.
  L-Leucine <=> 4-Methyl-2-oxopentanoate. L-Leucine + 2-Oxoglutarate <=> 4-Methyl-2-oxopentanoate + L-Glutamate (R01090, EC 2.6.1.42). Catalysed by branched-chain amino acid aminotransferase: G4Q83_22205.

Name of this pathway: Valine, leucine and isoleucine biosynthesis - Xanthomonas theicola
KEGG pathway xth00290
Class: Metabolism > Amino acid metabolism

[Modules complete in this genome]
  Valine/isoleucine biosynthesis, pyruvate => valine / 2-oxobutanoate => isoleucine (M00019)
  Isoleucine biosynthesis, threonine => 2-oxobutanoate => isoleucine (M00570)
  Leucine biosynthesis, 2-oxoisovalerate => 2-oxoisocaproate (M00432)
